Organism: Manihot esculenta
Source: MapMan bin assignment (MapMan store resource 540)

Scaffold component GANP/SAC3 (4):
LOC110611040, LOC110619864, LOC110624713, LOC110626617

Component PCID2/Thp1 (1):
- LOC110603395 (enhanced ethylene response protein 5)

Centrin component (2):
- LOC110628996 (caltractin)
- LOC110627355 (caltractin)

Regulatory component DSS1/Sem1 (2):
- LOC110616555 (protein DELETION OF SUV3 SUPPRESSOR 1(I))
- LOC110630862 (protein DELETION OF SUV3 SUPPRESSOR 1(I))

MapMan bin: RNA processing > RNA export > TREX-2 ribonucleoparticle (RNP) trafficking complex
Identifier: 16.3.3
Parent bin: RNA processing > RNA export
Child terms with annotated genes: RNA processing > RNA export > TREX-2 ribonucleoparticle (RNP) trafficking complex > scaffold component GANP/SAC3 (4); RNA processing > RNA export > TREX-2 ribonucleoparticle (RNP) trafficking complex > component PCID2/Thp1 (1); RNA processing > RNA export > TREX-2 ribonucleoparticle (RNP) trafficking complex > centrin component CEN1/2 (2); RNA processing > RNA export > TREX-2 ribonucleoparticle (RNP) trafficking complex > regulatory component DSS1/Sem1 (2)
